N-acetylneuraminate metabolism in Syntrophotalea carbinolica DSM 2380

Class: Amino-sugar metabolism. Proteins placed by automatic annotation (unreviewed entries).

Member: N-acylneuraminate cytidylyltransferase (EC 2.7.7.43). Genes: neuA (Pcar_1278, Q3A530)
  an N-acylneuraminate + CTP = a CMP-N-acyl-beta-neuraminate + diphosphate [RHEA:11344]
